# D-Amino acid metabolism - Turicibacter faecis
KEGG pathway tfc00470
Organism: Turicibacter faecis (Prokaryotes > Bacteria > other Bacillota > Turicibacter)
Projected from a reference pathway through KEGG orthologs, so not all of it need apply to this organism.
Only part of this genome's gene assignments is listed here.
Class: Metabolism > Metabolism of other amino acids

Reactions:
- L-Alanine <=> D-Alanine (R00401, EC 5.1.1.1). Catalysed by alanine racemase: alr1 (T23_18760).
- D-Alanine => D-Alanyl-D-alanine. ATP + 2 D-Alanine <=> ADP + Orthophosphate + D-Alanyl-D-alanine (R01150, EC 6.3.2.4). Catalysed by D-alanine-D-alanine ligase: ddl (T23_01130).
- D-Glutamate => UDP-N-acetylmuramoyl-L-alanyl-D-glutamate. ATP + UDP-N-acetylmuramoyl-L-alanine + D-Glutamate <=> ADP + Orthophosphate + UDP-N-acetylmuramoyl-L-alanyl-D-glutamate (R02783, EC 6.3.2.9). Catalysed by UDP-N-acetylmuramoylalanine--D-glutamate ligase: murD (T23_12480).
- L-Glutamate <=> D-Glutamate (R00260, EC 5.1.1.3). Catalysed by glutamate racemase: yrpC (T23_08850).
- LL-2,6-Diaminoheptanedioate <=> meso-2,6-Diaminoheptanedioate (R02735, EC 5.1.1.7). Catalysed by diaminopimelate epimerase: dapF_1 (T23_03410), dapF_2 (T23_16080).
- meso-2,6-Diaminoheptanedioate => L-Lysine. meso-2,6-Diaminoheptanedioate <=> L-Lysine + CO2 (R00451, EC 4.1.1.20). Catalysed by diaminopimelate decarboxylase: lysA (T23_03320).
